Ribosome biogenesis in eukaryotes - Pichia kudriavzevii
KEGG pathway pkz03008
Organism: Pichia kudriavzevii (Eukaryotes > Fungi > Ascomycetes > Pichiomycetes)
Derived from the reference map by orthology, which does not show that the pathway is active here.
Class: Genetic Information Processing > Translation

Ribosomes are the cellular factories responsible for making proteins. In eukaryotes, ribosome biogenesis involves the production and correct assembly of four rRNAs and about 80 ribosomal proteins. It requires hundreds of factors not present in the mature particle. In the absence of these proteins, ribosome biogenesis is stalled and cell growth is terminated even under optimal growth conditions. The primary pre-rRNA transcript is assembled into the 90S pre-ribosome, which contains both 40S and 60S assembly factors. Within this complex, the pre-rRNA is cleaved. pre-60S ribosomes are subjected to several sequential processing steps in the nucleoplasm involving numerous assembly intermediates before it is exported to the cytoplasm and matured into the 60S ribosomal subunit. The pre-40S ribosome is matured to the small ribosomal subunit in the cytoplasm by cleavage.

Genes:
- C5L36_0A00630: uncharacterized protein [K14522; EC 3.1.26.5]
- C5L36_0A00820: uncharacterized protein [K14550]
- C5L36_0A00880: uncharacterized protein [K03537; EC 3.1.26.5]
- C5L36_0A00980: uncharacterized protein [K14551]
- C5L36_0A01300: uncharacterized protein [K14530; EC 3.1.26.5]
- C5L36_0A01680: uncharacterized protein [K14556]
- C5L36_0A01910: uncharacterized protein [K14564]
- C5L36_0A01930: uncharacterized protein [K18532; EC 2.7.4.3]
- C5L36_0A02810: uncharacterized protein [K07562]
- C5L36_0A03770: uncharacterized protein [K14547]
- C5L36_0A04000: uncharacterized protein [K14554]
- C5L36_0A04400: uncharacterized protein [K14543]
- C5L36_0A04860: uncharacterized protein [K14552]
- C5L36_0A06110: uncharacterized protein [K14568; EC 2.1.1.260]
- C5L36_0A06210: uncharacterized protein [K07936]
- C5L36_0A06330: uncharacterized protein [K14539; EC 3.6.1.-]
- C5L36_0A06410: uncharacterized protein [K14569]
- C5L36_0A06470: uncharacterized protein [K14284]
- C5L36_0A08280: uncharacterized protein [K06943]
- C5L36_0A08650: uncharacterized protein [K14290]
- C5L36_0A08720: uncharacterized protein [K14537]
- C5L36_0A11450: uncharacterized protein [K14574]
- C5L36_0A12160: uncharacterized protein [K03097; EC 2.7.11.1]
- C5L36_0B00590: uncharacterized protein [K11129]
- C5L36_0B01390: uncharacterized protein [K14570; EC 3.1.-.-]
- C5L36_0B01650: uncharacterized protein [K14570; EC 3.1.-.-]
- C5L36_0B02370: uncharacterized protein [K14561]
- C5L36_0B04850: uncharacterized protein [K14558]
- C5L36_0B05630: uncharacterized protein [K14563; EC 2.1.1.-]
- C5L36_0B07350: uncharacterized protein [K11131; EC 5.4.99.-]
- C5L36_0B07510: uncharacterized protein [K03538; EC 3.1.26.5]
- C5L36_0B07930: uncharacterized protein [K14532]
- C5L36_0B09010: uncharacterized protein [K14566]
- C5L36_0B11200: uncharacterized protein [K11130]
- C5L36_0B11730: uncharacterized protein [K03115]
- C5L36_0B11790: uncharacterized protein [K13288; EC 3.1.-.-]
- C5L36_0B12460: uncharacterized protein [K14575]
- C5L36_0C00370: uncharacterized protein [K11108]
- C5L36_0C01470: uncharacterized protein [K14565]
- C5L36_0C01725: uncharacterized protein [K03097; EC 2.7.11.1]
- C5L36_0C01920: uncharacterized protein [K14758; EC 2.7.11.1]
- C5L36_0C02120: uncharacterized protein [K14549]
- C5L36_0C02590: uncharacterized protein [K01164; EC 3.1.26.5]
- C5L36_0C02800: uncharacterized protein [K14538]
- C5L36_0C04790: uncharacterized protein [K14555]
- C5L36_0C05400: uncharacterized protein [K14544]
- C5L36_0C06540: uncharacterized protein [K03539; EC 3.1.26.5]
- C5L36_0C06950: uncharacterized protein [K14536; EC 3.6.5.-]
- C5L36_0C07700: uncharacterized protein [K14557]
- C5L36_0C08080: uncharacterized protein [K14559]
- C5L36_0C10050: uncharacterized protein [K07179; EC 2.7.11.1]
- C5L36_0C10080: uncharacterized protein [K14526; EC 3.1.26.5]
- C5L36_0C10340: uncharacterized protein [K11883]
- C5L36_0C10600: uncharacterized protein [K14546]
- C5L36_0C11620: uncharacterized protein [K14567]
- C5L36_0C11730: uncharacterized protein [K07178; EC 2.7.11.1]
- C5L36_0D00760: uncharacterized protein [K14571]
- C5L36_0D00810: uncharacterized protein [K14545]
- C5L36_0D00870: uncharacterized protein [K14553]
- C5L36_0D00950: uncharacterized protein [K12845]
- C5L36_0D03020: uncharacterized protein [K14548]
- C5L36_0D03340: uncharacterized protein [K12618; EC 3.1.13.-]
- C5L36_0D04380: uncharacterized protein [K11128]
- C5L36_0D05380: uncharacterized protein [K14572]
- C5L36_0D06090: uncharacterized protein [K03685; EC 3.1.26.3]
- C5L36_0D06360: uncharacterized protein [K03264]
- C5L36_0E00790: uncharacterized protein [K03115]
- C5L36_0E01040: uncharacterized protein [K14521; EC 2.3.1.-]
- C5L36_0E02280: uncharacterized protein [K14573]
- C5L36_0E03090: uncharacterized protein [K12619; EC 3.1.13.-]
- C5L36_0E05750: uncharacterized protein [K14560]
- C5L36_RDN18a: 18S ribosomal RNA [K01979]
- C5L36_RDN18b: small subunit 18S ribosomal RNA [K01979]
- C5L36_RDN18c: small subunit 18S ribosomal RNA [K01979]
- C5L36_RDN25a: 25S ribosomal RNA [K01982]
- C5L36_RDN25b: 25S ribosomal RNA [K01982]
- C5L36_RDN25c: large subunit 28S/25S ribosomal RNA [K01982]
- C5L36_RDN58a: large subunit 5.8S ribosomal RNA [K01986]
- C5L36_RDN58b: large subunit 5.8S ribosomal RNA [K01986]
- C5L36_RDN58c: large subunit 5.8S ribosomal RNA [K01986]
- C5L36_RDN5a: large subunit 5S ribosomal RNA [K01981]
- C5L36_RDN5b: large subunit 5S ribosomal RNA [K01981]

Related pathways:
- Ribosome
